Fatty acid biosynthesis in Euhalothece natronophila Z-M001

Class: Lipid metabolism. Proteins placed by automatic annotation (unreviewed entries).

Member: beta-ketoacyl-[acyl-carrier-protein] synthase III (EC 2.3.1.180); branched-chain beta-ketoacyl-[acyl-carrier-protein] synthase (EC 2.3.1.300). Genes: fabH (FRE64_02425, A0A5B8NIU7)
  malonyl-[ACP] + acetyl-CoA + H(+) = 3-oxobutanoyl-[ACP] + CO2 + CoA [RHEA:12080]
  2-methylpropanoyl-CoA + malonyl-[ACP] + H(+) = 4-methyl-3-oxopentanoyl-[ACP] + CO2 + CoA [RHEA:42268]
  3-methylbutanoyl-CoA + malonyl-[ACP] + H(+) = 5-methyl-3-oxohexanoyl-[ACP] + CO2 + CoA [RHEA:42272]
  (2S)-2-methylbutanoyl-CoA + malonyl-[ACP] + H(+) = (4S)-4-methyl-3-oxohexanoyl-[ACP] + CO2 + CoA [RHEA:42276]
Member: 3-oxoacyl-[acyl-carrier-protein] reductase (EC 1.1.1.100). Genes: fabG (FRE64_15510, A0A5B8NQB1)
  a (3R)-hydroxyacyl-[ACP] + NADP(+) = a 3-oxoacyl-[ACP] + NADPH + H(+) [RHEA:17397]
Member: beta-ketoacyl-[acyl-carrier-protein] synthase I (EC 2.3.1.41); beta-ketoacyl-[acyl-carrier-protein] synthase II (EC 2.3.1.179). Genes: fabF (FRE64_10030, A0A5B8NPX9)
  a fatty acyl-[ACP] + malonyl-[ACP] + H(+) = a 3-oxoacyl-[ACP] + holo-[ACP] + CO2 [RHEA:22836]
  (9Z)-hexadecenoyl-[ACP] + malonyl-[ACP] + H(+) = 3-oxo-(11Z)-octadecenoyl-[ACP] + holo-[ACP] + CO2 [RHEA:55040]
Other members. Genes: acpP (FRE64_10025, A0A5B8NMN2), accB (FRE64_08725, A0A5B8NPA7)
